Cysteine biosynthesis in Gottfriedia acidiceleris LH14

Genome GCF_023115465.1 (Bacilli); 7 of 8 orthologous groups present.

- MET3, Sulfate adenylyltransferase small subunit (COG2046; EC 2.7.7.4): MY490_RS07685 (WP_248268688.1, 383 aa)
- CysC, Adenylylsulfate kinase (COG0529; EC 2.7.1.25): MY490_RS07680 (WP_248268687.1, 198 aa)
- CysH, Phosphoadenylyl sulfate (PAPS) reductase (COG0175; EC 1.8.4.8): MY490_RS07690 (WP_248268689.1, 233 aa)
- CysJ, Sulfite reductase alpha subunit (flavoprotein) (COG0369; EC 1.8.1.2): MY490_RS13265 (WP_248266148.1, 388 aa)
- CysI, Sulfite reductase beta subunit (hemoprotein) (COG0155; EC 1.8.1.2): MY490_RS07675 (WP_248268686.1, 540 aa)
- CysE, Serine acetyltransferase (COG1045; EC 2.3.1.30): MY490_RS00605 (WP_097978211.1, 212 aa)
- CysK, Cysteine synthase (COG0031; EC 2.5.1.47): MY490_RS00420 (WP_248267578.1, 306 aa), MY490_RS08845 (WP_248268869.1, 306 aa)
Not found in this genome: CysN (COG2895)
